Purine salvage in Caldichromatium japonicum No.7

Genome GCF_011290485.1 (Gammaproteobacteria); 2 of 5 orthologous groups present.

- XapA, Purine nucleoside phosphorylase (COG0005; EC 2.4.2.1): GWK36_RS10920 (WP_166271162.1, 246 aa)
  (1) a purine D-ribonucleoside + phosphate = a purine nucleobase + alpha-D-ribose 1-phosphate. (2) a purine 2'-deoxy-D-ribonucleoside + phosphate = a purine nucleobase + 2-deoxy-alpha-D-ribose 1-phosphate
- HptA, Hypoxanthine-guanine phosphoribosyltransferase (COG0634; EC 2.4.2.8): GWK36_RS12450 (WP_166271536.1, 183 aa)
  IMP + diphosphate = hypoxanthine + 5-phospho-alpha-D-ribose 1-diphosphate
Not found in this genome: DeoD (COG0813), Apt (COG0503), Hpt1 (COG2236)
